A KEGG organism pathway
Organism: Oxynema aestuarii (Prokaryotes > Bacteria > Cyanobacteriota > Oxynema)
Projected from a reference pathway through KEGG orthologs, so not all of it need apply to this organism.

Interactions and regulation (reference wiring, genes placed by orthology)
- Key: -> activation, -| inhibition, => induced expression, =| repressed expression, --- binding, -+- dissociation, ..> indirect effect, -/- lost interaction, ... state change.
- HCG48_06400 [cheA]/HCG48_13200 [cheA] -> HCG48_06395 [cheY]/HCG48_06425 [cheY]; cheB/HCG48_06435 [cheB]/HCG48_02320 [cheBR] (phosphorylation)
- cheB/HCG48_06435 [cheB]/HCG48_02320 [cheBR] -> HCG48_12065 [mcp]/HCG48_12080 [mcp] (demethylation, inhibition)
- HCG48_12065 [mcp]/HCG48_12080 [mcp] -> the complex of HCG48_06405 [cheW]/HCG48_10310 [cheW]/HCG48_12050 [cheW] + HCG48_06400 [cheA]/HCG48_13200 [cheA]
- HCG48_06395 [cheY]/HCG48_06425 [cheY] -+- HCG48_06430 [cheC]/HCG48_08650 [cheC]
- HCG48_06420 [cheR]/HCG48_12045 [cheR]/HCG48_02320 [cheBR] -> HCG48_12065 [mcp]/HCG48_12080 [mcp] (methylation, inhibition)

Genes
- HCG48_12065: methyl-accepting chemotaxis protein [K03406]
- HCG48_12080: methyl-accepting chemotaxis protein [K03406]
- HCG48_06400: chemotaxis protein CheA [K03407; EC 2.7.13.3]
- HCG48_13200: hybrid sensor histidine kinase/response regulator [K03407; EC 2.7.13.3]
- HCG48_06405: chemotaxis protein CheW [K03408]
- HCG48_10310: purine-binding chemotaxis protein CheW [K03408]
- HCG48_12050: purine-binding chemotaxis protein CheW [K03408]
- HCG48_06395: response regulator [K03413]
- HCG48_06425: response regulator [K03413]
- HCG48_06430: chemotaxis protein CheC [K03410]
- HCG48_08650: chemotaxis protein CheC [K03410]
- HCG48_06435: chemotaxis response regulator protein-glutamate methylesterase [K03412; EC 3.1.1.61, 3.5.1.44]
- cheB (HCG48_13195): chemotaxis-specific protein-glutamate methyltransferase CheB [K03412; EC 3.1.1.61, 3.5.1.44]
- HCG48_02320: PAS domain-containing protein [K13924; EC 2.1.1.80, 3.1.1.61]
- HCG48_06420: protein-glutamate O-methyltransferase CheR [K00575; EC 2.1.1.80]
- HCG48_12045: tetratricopeptide repeat protein [K00575; EC 2.1.1.80]

The pathway described above: Bacterial chemotaxis - Oxynema aestuarii
KEGG pathway oxy02030
Class: Cellular Processes > Cell motility

Chemotaxis is the process by which cells sense chemical gradients in their environment and then move towards more favorable conditions. In chemotaxis, events at the receptors control autophosphorylation of the CheA histidine kinase, and the phosphohistidine is the substrate for the response regulator CheY, which catalyzes the transfer of the phosphoryl group to a conserved aspartate. The resulting CheY-P can interact with the switch mechanism in the motor. This interaction causes a change in behavior, such as in direction or speed of rotation of flagella.
